29950.t000055 targets
Ricinus communis, PlantRegMap

Method: promoter motif matches that lie in conserved elements or pass the FunTFBS conservation filter

Targets with a functional binding site (FunTFBS) (2):
29838.t000100, 29841.t000093

Targets with a motif in a conserved element (26):
29676.t000075, 29842.t000192, 28670.t000002, 30131.t000362, 29889.t000116, 30190.t000543, 31177.t000002, 30169.t000173, 27934.t000008, 30169.t000231, 30131.t000258, 29738.t000030, 30116.t000015, 29701.t000020, 29950.t000055, 29983.t000092, 29929.t000127, 29623.t000005, 28371.t000001, 29683.t000005, 30111.t000041, 27955.t000010, 30146.t000066, 29739.t000064, 27810.t000033,
30068.t000086
